Pathway: Purine metabolism - Cyprinus carpio (common carp)
KEGG pathway ccar00230
Organism: Cyprinus carpio (common carp) (Eukaryotes > Animals > Fishes > Cypriniformes)
Genes are placed on KEGG's reference pathway by orthology. The organism may not use every step.
Class: Metabolism > Nucleotide metabolism

[De novo purine biosynthesis, PRPP + glutamine => IMP (module M00048, complete in this genome)]
Step 1: 5-Phospho-alpha-D-ribose 1-diphosphate + L-Glutamine => 5-Phosphoribosylamine. 5-Phosphoribosylamine + Diphosphate + L-Glutamate <=> L-Glutamine + 5-Phospho-alpha-D-ribose 1-diphosphate + H2O (R01072, EC 2.4.2.14). Catalysed by amidophosphoribosyltransferase: ppat (122140904), 122144738.
Step 2: 5-Phosphoribosylamine => 5'-Phosphoribosylglycinamide. ATP + 5-Phosphoribosylamine + Glycine <=> ADP + Orthophosphate + 5'-Phosphoribosylglycinamide (R04144, EC 6.3.4.13). Catalysed by phosphoribosylamine--glycine ligase / phosphoribosylglycinamide formyltransferase / phosphoribosylformylglycinamidine cyclo-ligase: gart (109111132).
Step 3: 5'-Phosphoribosylglycinamide => 5'-Phosphoribosyl-N-formylglycinamide. 10-Formyltetrahydrofolate + 5'-Phosphoribosylglycinamide <=> Tetrahydrofolate + 5'-Phosphoribosyl-N-formylglycinamide (R04325, EC 2.1.2.2). Catalysed by phosphoribosylamine--glycine ligase / phosphoribosylglycinamide formyltransferase / phosphoribosylformylglycinamidine cyclo-ligase: gart.
Step 4: 5'-Phosphoribosyl-N-formylglycinamide => 2-(Formamido)-N1-(5'-phosphoribosyl)acetamidine. ATP + 5'-Phosphoribosyl-N-formylglycinamide + L-Glutamine + H2O <=> ADP + Orthophosphate + 2-(Formamido)-N1-(5'-phosphoribosyl)acetamidine + L-Glutamate (R04463, EC 6.3.5.3). Catalysed by phosphoribosylformylglycinamidine synthase: pfas (109049321).
Step 5: 2-(Formamido)-N1-(5'-phosphoribosyl)acetamidine => Aminoimidazole ribotide. ATP + 2-(Formamido)-N1-(5'-phosphoribosyl)acetamidine <=> ADP + Orthophosphate + Aminoimidazole ribotide (R04208, EC 6.3.3.1). Catalysed by phosphoribosylamine--glycine ligase / phosphoribosylglycinamide formyltransferase / phosphoribosylformylglycinamidine cyclo-ligase: gart.
Step 6: Aminoimidazole ribotide => 5-Carboxyamino-1-(5-phospho-D-ribosyl)imidazole. Reaction R07404. No gene is listed for this step.
Step 7: 5-Carboxyamino-1-(5-phospho-D-ribosyl)imidazole <=> 1-(5-Phospho-D-ribosyl)-5-amino-4-imidazolecarboxylate. Reaction R07405. No gene is listed for this step.
* Alternative to steps 6-7: Aminoimidazole ribotide <=> 1-(5-Phospho-D-ribosyl)-5-amino-4-imidazolecarboxylate. 1-(5-Phospho-D-ribosyl)-5-amino-4-imidazolecarboxylate <=> Aminoimidazole ribotide + CO2 (R04209, EC 4.1.1.21). Catalysed by phosphoribosylaminoimidazole carboxylase / phosphoribosylaminoimidazole-succinocarboxamide synthase: paics (109064121), 109113011.
Step 8: 1-(5-Phospho-D-ribosyl)-5-amino-4-imidazolecarboxylate <=> 1-(5'-Phosphoribosyl)-5-amino-4-(N-succinocarboxamide)-imidazole. ATP + 1-(5-Phospho-D-ribosyl)-5-amino-4-imidazolecarboxylate + L-Aspartate <=> ADP + Orthophosphate + 1-(5'-Phosphoribosyl)-5-amino-4-(N-succinocarboxamide)-imidazole (R04591, EC 6.3.2.6). Catalysed by phosphoribosylaminoimidazole carboxylase / phosphoribosylaminoimidazole-succinocarboxamide synthase: paics, 109113011.
Step 9: 1-(5'-Phosphoribosyl)-5-amino-4-(N-succinocarboxamide)-imidazole <=> 1-(5'-Phosphoribosyl)-5-amino-4-imidazolecarboxamide. 1-(5'-Phosphoribosyl)-5-amino-4-(N-succinocarboxamide)-imidazole <=> Fumarate + 1-(5'-Phosphoribosyl)-5-amino-4-imidazolecarboxamide (R04559, EC 4.3.2.2). Catalysed by adenylosuccinate lyase: adsl (109060182).
Step 10: 1-(5'-Phosphoribosyl)-5-amino-4-imidazolecarboxamide => 1-(5'-Phosphoribosyl)-5-formamido-4-imidazolecarboxamide. 10-Formyltetrahydrofolate + 1-(5'-Phosphoribosyl)-5-amino-4-imidazolecarboxamide <=> Tetrahydrofolate + 1-(5'-Phosphoribosyl)-5-formamido-4-imidazolecarboxamide (R04560, EC 2.1.2.3). Catalysed by phosphoribosylaminoimidazolecarboxamide formyltransferase / IMP cyclohydrolase: atic (109049282), 122140343.
Step 11: 1-(5'-Phosphoribosyl)-5-formamido-4-imidazolecarboxamide <=> IMP. IMP + H2O <=> 1-(5'-Phosphoribosyl)-5-formamido-4-imidazolecarboxamide (R01127, EC 3.5.4.10). Catalysed by phosphoribosylaminoimidazolecarboxamide formyltransferase / IMP cyclohydrolase: atic, 122140343.

[Adenine ribonucleotide degradation, AMP => Urate (module M00958, complete in this genome)]
Step 1: AMP => IMP. AMP + H2O <=> IMP + Ammonia (R00181, EC 3.5.4.6). Catalysed by AMP deaminase: ampd3a (109047771), ampd3b (109052425), 109084676, 109084677, 109094456, 109094597, 109110110, 122134657.
Step 2: IMP => Inosine. IMP + H2O <=> Inosine + Orthophosphate (R01126, EC 3.1.3.5). Catalysed by 5'-nucleotidase: 109050772, 109054485, 109054570, 109061482, 109073897, 109090711, 109091700, 109094937, 109098375, 109100191, 109103063, 109107487, nt5c1ab (109107637), 109111259, nt5c2a (109111262), 109113103, 122140742; 5'-nucleotidase: nt5e (109100426), nt5e (122141088).
Step 3: From the substrate of step 1: AMP => Adenosine. AMP + H2O <=> Adenosine + Orthophosphate (R00183, EC 3.1.3.5). Catalysed by 5'-nucleotidase: 109050772, 109054485, 109054570, 109061482, 109073897, 109090711, 109091700, 109094937, 109098375, 109100191, 109103063, 109107487, nt5c1ab, 109111259, nt5c2a, 109113103, 122140742; 5'-nucleotidase: nt5e.
Step 4: Adenosine => Inosine. Adenosine + H2O <=> Inosine + Ammonia (R01560, EC 3.5.4.4). Catalysed by adenosine deaminase: 109054124, 109054141; purine-nucleoside/S-methyl-5'-thioadenosine phosphorylase / adenosine deaminase: 109052008, 122134114; adenosine deaminase CECR1: ada2b (109059476), 109078308, 109106961.
Step 5: Inosine <=> Hypoxanthine. Inosine + Orthophosphate <=> Hypoxanthine + alpha-D-Ribose 1-phosphate (R01863, EC 2.4.2.1). Catalysed by purine-nucleoside phosphorylase: 109051479, 109068740, 109093265, 109093266, pnp4a (109098706), 109110135, 122135126, 122136281, pnp5b (122136285), pnp5a (122137802), 122140015, 122148022; purine-nucleoside/S-methyl-5'-thioadenosine phosphorylase / adenosine deaminase: 109052008, 122134114.
Step 6: Hypoxanthine => Xanthine. Hypoxanthine + NAD+ + H2O <=> Xanthine + NADH + H+ (R01768, EC 1.17.1.4). Catalysed by xanthine dehydrogenase/oxidase: 109084316, xdh (109107555). Alternatively: Hypoxanthine + Oxygen + H2O <=> Xanthine + Hydrogen peroxide (R01769, EC 1.17.3.2). Catalysed by xanthine dehydrogenase/oxidase: 109084316, xdh.
Step 7: Xanthine => Urate. Xanthine + NAD+ + H2O <=> Urate + NADH + H+ (R02103, EC 1.17.1.4). Catalysed by xanthine dehydrogenase/oxidase: 109084316, xdh. Alternatively: Xanthine + H2O + Oxygen <=> Urate + Hydrogen peroxide (R02107, EC 1.17.3.2). Catalysed by xanthine dehydrogenase/oxidase: 109084316, xdh.

[Purine degradation, xanthine => urea (module M00546, complete in this genome)]
Step 1: Xanthine => Urate. Reaction R02103 (109084316, xdh), as in step 7 of module M00958. Alternatively: Reaction R02107 (109084316, xdh), as in step 7 of module M00958.
Step 2: Urate => 5-Hydroxyisourate. Urate + Oxygen + H2O <=> 5-Hydroxyisourate + Hydrogen peroxide (R02106, EC 1.7.3.3). Catalysed by urate oxidase: 109098556.
Step 3: 5-Hydroxyisourate => 5-Hydroxy-2-oxo-4-ureido-2,5-dihydro-1H-imidazole-5-carboxylate. 5-Hydroxyisourate + H2O <=> 5-Hydroxy-2-oxo-4-ureido-2,5-dihydro-1H-imidazole-5-carboxylate (R06601, EC 3.5.2.17). Catalysed by 5-hydroxyisourate hydrolase: urahb (109083690), uraha (109095557).
Step 4: 5-Hydroxy-2-oxo-4-ureido-2,5-dihydro-1H-imidazole-5-carboxylate => (S)-Allantoin. 5-Hydroxy-2-oxo-4-ureido-2,5-dihydro-1H-imidazole-5-carboxylate <=> (S)-Allantoin + CO2 (R06604, EC 4.1.1.97). Catalysed by 2-oxo-4-hydroxy-4-carboxy-5-ureidoimidazoline decarboxylase: 122135352, urad (122142212).
Step 5: (S)-Allantoin <=> Allantoate. (S)-Allantoin + H2O <=> Allantoate (R02425, EC 3.5.2.5). Catalysed by allantoinase: zgc:103559 (109065222).
Step 6: Allantoate <=> Urea. Allantoate + H2O <=> (S)-Ureidoglycolate + Urea (R02422, EC 3.5.3.4). Catalysed by allantoicase: allc (109051032).

[Adenine ribonucleotide biosynthesis, IMP => ADP,ATP (module M00049, complete in this genome)]
Step 1: IMP => N6-(1,2-Dicarboxyethyl)-AMP. GTP + IMP + L-Aspartate <=> GDP + Orthophosphate + N6-(1,2-Dicarboxyethyl)-AMP (R01135, EC 6.3.4.4). Catalysed by adenylosuccinate synthase: adss2l (109074615), adss2 (109083465), adss1 (109086362), 109087019.
Step 2: N6-(1,2-Dicarboxyethyl)-AMP => AMP. N6-(1,2-Dicarboxyethyl)-AMP <=> Fumarate + AMP (R01083, EC 4.3.2.2). Catalysed by adenylosuccinate lyase: adsl.
Step 3: AMP <=> ADP. ATP + AMP <=> 2 ADP (R00127, EC 2.7.4.3). Catalysed by adenylate kinase: 109045791, 109046487, 109055366, 109073954, 109080043, ak5 (109083817), 109086426, ak8 (109090592), 109103976, ak2 (109112238), ak7b (109113497), ak1 (122137307), 122148824; adenylate kinase: 109079672, ak6 (109093943); adenylate/nucleoside-diphosphate kinase: ak9 (109083804). Alternatively: Nucleoside triphosphate + AMP <=> NDP + ADP (R00333, EC 2.7.4.10). Catalysed by nucleoside-triphosphate--adenylate kinase: 109097537, ak3 (122138658).
Step 4: ADP <=> ATP. ATP + NDP <=> ADP + Nucleoside triphosphate (R00331, EC 2.7.4.6). Catalysed by nucleoside-diphosphate kinase: nme4 (109049405), 109060558, nme6 (109075069), nme7 (109079280), 109088423, 122136242, 122136570, 122139215, 122146998; adenylate/nucleoside-diphosphate kinase: ak9.

[Guanine ribonucleotide biosynthesis, IMP => GDP,GTP (module M00050, complete in this genome)]
Step 1: IMP => Xanthosine 5'-phosphate. IMP + NAD+ + H2O <=> Xanthosine 5'-phosphate + NADH + H+ (R01130, EC 1.1.1.205). Catalysed by IMP dehydrogenase: impdh1b (109055258), 109064754, 109071337, 109090039, 109094871, 109112271.
Step 2: Xanthosine 5'-phosphate => GMP. ATP + Xanthosine 5'-phosphate + Ammonia <=> AMP + Diphosphate + GMP (R01230, EC 6.3.5.2). Catalysed by GMP synthase (glutamine-hydrolysing): 109109579, 109110235. Alternatively: ATP + Xanthosine 5'-phosphate + L-Glutamine + H2O <=> AMP + Diphosphate + GMP + L-Glutamate (R01231, EC 6.3.5.2). Catalysed by GMP synthase (glutamine-hydrolysing): 109109579, 109110235.
Step 3: GMP <=> GDP. ATP + GMP <=> ADP + GDP (R00332, EC 2.7.4.8). Catalysed by guanylate kinase: 109056944, guk1a (109065772), guk1b (109081761), 109095024.
Step 4: GDP <=> GTP. ATP + GDP <=> ADP + GTP (R00330, EC 2.7.4.6). Catalysed by nucleoside-diphosphate kinase: nme4, 109060558, nme6, nme7, 109088423, 122136242, 122136570, 122139215, 122146998; adenylate/nucleoside-diphosphate kinase: ak9.

[Guanine ribonucleotide degradation, GMP => Urate (module M00959, complete in this genome)]
Step 1: GMP => Guanosine. GMP + H2O <=> Guanosine + Orthophosphate (R01227, EC 3.1.3.5). Catalysed by 5'-nucleotidase: 109050772, 109054485, 109054570, 109061482, 109073897, 109090711, 109091700, 109094937, 109098375, 109100191, 109103063, 109107487, nt5c1ab, 109111259, nt5c2a, 109113103, 122140742; 5'-nucleotidase: nt5e.
Step 2: Guanosine <=> Guanine. Guanosine + Orthophosphate <=> Guanine + alpha-D-Ribose 1-phosphate (R02147, EC 2.4.2.1). Catalysed by purine-nucleoside phosphorylase: 109051479, 109068740, 109093265, 109093266, pnp4a, 109110135, 122135126, 122136281, pnp5b, pnp5a, 122140015, 122148022; purine-nucleoside/S-methyl-5'-thioadenosine phosphorylase / adenosine deaminase: 109052008, 122134114.
Step 3: Guanine => Xanthine. Guanine + H2O <=> Xanthine + Ammonia (R01676, EC 3.5.4.3). Catalysed by guanine deaminase: gda (109083250), gda (109083605).
Step 4: Xanthine => Urate. Reaction R02103 (109084316, xdh), as in step 7 of module M00958. Alternatively: Reaction R02107 (109084316, xdh), as in step 7 of module M00958.

[Deoxyribonucleotide biosynthesis, ADP/GDP/CDP/UDP => dATP/dGTP/dCTP/dUTP (module M00053, complete in this genome)]
Step 1: ADP => dADP. dADP + Thioredoxin disulfide + H2O <=> Thioredoxin + ADP (R02017, EC 1.17.4.1). Catalysed by ribonucleoside-diphosphate reductase subunit M1: rrm1 (109049156); ribonucleoside-diphosphate reductase subunit M2: 109100240, 109106488, 109112777, 109113563.
Step 2: dADP <=> dATP. ATP + dADP <=> ADP + dATP (R01137, EC 2.7.4.6). Catalysed by nucleoside-diphosphate kinase: nme4, 109060558, nme6, nme7, 109088423, 122136242, 122136570, 122139215, 122146998; adenylate/nucleoside-diphosphate kinase: ak9.
Step 3: New starting compound: GDP => dGDP. dGDP + Thioredoxin disulfide + H2O <=> GDP + Thioredoxin (R02019, EC 1.17.4.1). Catalysed by ribonucleoside-diphosphate reductase subunit M1: rrm1; ribonucleoside-diphosphate reductase subunit M2: 109100240, 109106488, 109112777, 109113563.
Step 4: dGDP <=> dGTP. ATP + dGDP <=> ADP + dGTP (R01857, EC 2.7.4.6). Catalysed by nucleoside-diphosphate kinase: nme4, 109060558, nme6, nme7, 109088423, 122136242, 122136570, 122139215, 122146998; adenylate/nucleoside-diphosphate kinase: ak9.
Step 5: New starting compound: CDP => dCDP. dCDP + Thioredoxin disulfide + H2O <=> Thioredoxin + CDP (R02024, EC 1.17.4.1). Catalysed by ribonucleoside-diphosphate reductase subunit M1: rrm1; ribonucleoside-diphosphate reductase subunit M2: 109100240, 109106488, 109112777, 109113563.
Step 6: dCDP => dCTP. ATP + dCDP <=> ADP + dCTP (R02326, EC 2.7.4.6). Catalysed by nucleoside-diphosphate kinase: nme4, 109060558, nme6, nme7, 109088423, 122136242, 122136570, 122139215, 122146998; adenylate/nucleoside-diphosphate kinase: ak9.
Step 7: New starting compound: UDP => dUDP. dUDP + Thioredoxin disulfide + H2O <=> Thioredoxin + UDP (R02018, EC 1.17.4.1). Catalysed by ribonucleoside-diphosphate reductase subunit M1: rrm1; ribonucleoside-diphosphate reductase subunit M2: 109100240, 109106488, 109112777, 109113563.
Step 8: dUDP => dUTP. ATP + dUDP <=> ADP + dUTP (R02331, EC 2.7.4.6). Catalysed by nucleoside-diphosphate kinase: nme4, 109060558, nme6, nme7, 109088423, 122136242, 122136570, 122139215, 122146998; adenylate/nucleoside-diphosphate kinase: ak9.

[Further reactions]
* D-Ribose 5-phosphate => 5-Phospho-alpha-D-ribose 1-diphosphate. ATP + D-Ribose 5-phosphate <=> AMP + 5-Phospho-alpha-D-ribose 1-diphosphate (R01049, EC 2.7.6.1). Catalysed by ribose-phosphate pyrophosphokinase: 109101815, 122137431, 122143525.
* 1-(5'-Phosphoribosyl)-5-amino-4-imidazolecarboxamide <=> 5-Amino-4-imidazolecarboxyamide. 1-(5'-Phosphoribosyl)-5-amino-4-imidazolecarboxamide + Diphosphate <=> 5-Amino-4-imidazolecarboxyamide + 5-Phospho-alpha-D-ribose 1-diphosphate (R04378, EC 2.4.2.7). Catalysed by adenine phosphoribosyltransferase: aprt (109072048).
* Hypoxanthine => IMP. IMP + Diphosphate <=> Hypoxanthine + 5-Phospho-alpha-D-ribose 1-diphosphate (R01132, EC 2.4.2.8). Catalysed by hypoxanthine phosphoribosyltransferase: hprt1l (109049634), 109102120, 109102125, hprt1l (109111608).
* Adenine <=> Deoxyadenosine. Deoxyadenosine + Orthophosphate <=> Adenine + 2-Deoxy-D-ribose 1-phosphate (R02557, EC 2.4.2.1). Catalysed by purine-nucleoside phosphorylase: 109051479, 109068740, 109093265, 109093266, pnp4a, 109110135, 122135126, 122136281, pnp5b, pnp5a, 122140015, 122148022.
* Deoxyadenosine => dAMP. ATP + Deoxyadenosine <=> ADP + dAMP (R02089, EC 2.7.1.76). Catalysed by deoxycitidine/deoxyadenosine/deoxyguanosine kinase: dck (109057974), 109061511, zgc:110540 (109074621).
* dAMP <=> dADP. ATP + dAMP <=> ADP + dADP (R01547, EC 2.7.4.3). Catalysed by adenylate kinase: 109045791, 109046487, 109055366, 109073954, 109080043, ak5, 109086426, ak8, 109103976, ak2, ak7b, ak1, 122148824; adenylate kinase: 109079672, ak6; adenylate/nucleoside-diphosphate kinase: ak9.
* dAMP <=> Deoxyadenosine. dAMP + H2O <=> Deoxyadenosine + Orthophosphate (R02088, EC 3.1.3.5, 3.1.3.89). Catalysed by 5'-nucleotidase: 109050772, 109054485, 109054570, 109061482, 109073897, 109090711, 109091700, 109094937, 109098375, 109100191, 109103063, 109107487, nt5c1ab, 109111259, nt5c2a, 109113103, 122140742; 5'-deoxynucleotidase: 109044938, 109061442, hddc2 (109084535); 5'-nucleotidase: nt5e.
* Deoxyadenosine => Deoxyinosine. Deoxyadenosine + H2O <=> Deoxyinosine + Ammonia (R02556, EC 3.5.4.4). Catalysed by adenosine deaminase: 109054124, 109054141; adenosine deaminase CECR1: ada2b, 109078308, 109106961.
* Deoxyinosine <=> Hypoxanthine. Deoxyinosine + Orthophosphate <=> Hypoxanthine + 2-Deoxy-D-ribose 1-phosphate (R02748, EC 2.4.2.1). Catalysed by purine-nucleoside phosphorylase: 109051479, 109068740, 109093265, 109093266, pnp4a, 109110135, 122135126, 122136281, pnp5b, pnp5a, 122140015, 122148022.
* Adenine => 8-Hydroxyadenine. Adenine + NAD+ + H2O <=> 8-Hydroxyadenine + NADH + H+ (R12987, EC 1.17.1.4). Catalysed by xanthine dehydrogenase/oxidase: 109084316, xdh.
* 8-Hydroxyadenine => 2,8-Dihydroxyadenine. 8-Hydroxyadenine + NAD+ + H2O <=> 2,8-Dihydroxyadenine + NADH + H+ (R12988, EC 1.17.1.4). Catalysed by xanthine dehydrogenase/oxidase: 109084316, xdh.
* 8-Hydroxyadenine => 2,8-Dihydroxyadenine. 8-Hydroxyadenine + H2O + Oxygen <=> 2,8-Dihydroxyadenine + Hydrogen peroxide (R12990, EC 1.17.3.2). Catalysed by xanthine dehydrogenase/oxidase: 109084316, xdh.
* Adenine => 8-Hydroxyadenine. Adenine + H2O + Oxygen <=> 8-Hydroxyadenine + Hydrogen peroxide (R12989, EC 1.17.3.2). Catalysed by xanthine dehydrogenase/oxidase: 109084316, xdh.
* AMP <=> Adenine. AMP + Diphosphate <=> Adenine + 5-Phospho-alpha-D-ribose 1-diphosphate (R00190, EC 2.4.2.7). Catalysed by adenine phosphoribosyltransferase: aprt.
* Adenosine <=> AMP. ATP + Adenosine <=> ADP + AMP (R00185, EC 2.7.1.20). Catalysed by adenosine kinase: adka (109102703), 109110382.
* Adenosine <=> Adenine. Adenosine + Orthophosphate <=> Adenine + alpha-D-Ribose 1-phosphate (R01561, EC 2.4.2.1). Catalysed by purine-nucleoside phosphorylase: 109051479, 109068740, 109093265, 109093266, pnp4a, 109110135, 122135126, 122136281, pnp5b, pnp5a, 122140015, 122148022; purine-nucleoside/S-methyl-5'-thioadenosine phosphorylase / adenosine deaminase: 109052008, 122134114.
* Xanthine => Xanthosine 5'-phosphate. Xanthosine 5'-phosphate + Diphosphate <=> Xanthine + 5-Phospho-alpha-D-ribose 1-diphosphate (R02142, EC 2.4.2.8). Catalysed by hypoxanthine phosphoribosyltransferase: hprt1l, 109102120, 109102125.
* Xanthosine 5'-phosphate => Xanthosine. Xanthosine 5'-phosphate + H2O <=> Xanthosine + Orthophosphate (R02719, EC 3.1.3.5). Catalysed by 5'-nucleotidase: 109050772, 109054485, 109054570, 109061482, 109073897, 109090711, 109091700, 109094937, 109098375, 109100191, 109103063, 109107487, nt5c1ab, 109111259, nt5c2a, 109113103, 122140742; 5'-nucleotidase: nt5e.
* Xanthosine <=> Xanthine. Xanthosine + Orthophosphate <=> Xanthine + alpha-D-Ribose 1-phosphate (R02297, EC 2.4.2.1). Catalysed by purine-nucleoside phosphorylase: 109051479, 109068740, 109093265, 109093266, pnp4a, 109110135, 122135126, 122136281, pnp5b, pnp5a, 122140015, 122148022.
* ADP => AMP. ADP + H2O <=> AMP + Orthophosphate (R00122, EC 3.6.1.5). Catalysed by apyrase: 109052575, 109056122, 109056659, entpd8 (109058905), 109091317, entpd3 (109105721).
* P1,P4-Bis(5'-adenosyl)tetraphosphate => ATP. P1,P4-Bis(5'-adenosyl)tetraphosphate + H2O <=> ATP + AMP (R00184, EC 3.6.1.17). Catalysed by bis(5'-nucleosidyl)-tetraphosphatase: 109045220, nudt2 (109054174).
* ATP => ADP. ATP + H2O <=> ADP + Orthophosphate (R00086, EC 3.6.1.15, 3.6.1.5, 3.6.1.-). Catalysed by adenosinetriphosphatase: 109045502, entpd2a.2 (109061148), 109061149, 109090598; apyrase: 109052575, 109056122, 109056659, entpd8, 109091317, entpd3; nucleoside-triphosphatase: ntpcr (109096865).
* ATP => AMP. ATP + H2O <=> AMP + Diphosphate (R00087, EC 3.6.1.9). Catalysed by ectonucleotide pyrophosphatase/phosphodiesterase family member 1/3: 109073409, 109081322, enpp1 (109085146).
* ATP => 3',5'-Cyclic AMP. ATP <=> 3',5'-Cyclic AMP + Diphosphate (R00089, EC 4.6.1.1). Catalysed by adenylate cyclase 1: 109062843, adcy1b (109064752), 109094490, 109104203; adenylate cyclase 2: adcy2a (109068199), adcy2b (109086675), 109092483, 109112384; adenylate cyclase 3: adcy3a (109061725), 109080930, 109090165, 109113124; adenylate cyclase 5: adcy5 (109052630), 109073291; adenylate cyclase 6: adcy6b (109056841), 109059276, 109066789, 109092711; adenylate cyclase 7: 109080760; adenylate cyclase 8: 109049343, 109053960, 109058863, 109107554, adcy8 (109108520), 109113019; adenylate cyclase 9: 109046870, adcy9 (109046899), 109056249, 109100489.
* 3',5'-Cyclic AMP => AMP. 3',5'-Cyclic AMP + H2O <=> AMP (R00191, EC 3.1.4.17, 3.1.4.53). Catalysed by cAMP-specific phosphodiesterase 4: 109046514, pde4cb (109050122), 109055914, pde4ca (109055926), 109063240, 109070621, 109086782, 109086787, 109094532, 109094537, 109106633, 109107515, 109110286, 109110287; cGMP-inhibited 3',5'-cyclic phosphodiesterase B: 109093852, 109094294; dual 3',5'-cyclic-AMP and -GMP phosphodiesterase 11: 109054762, 109097625, 109105428, 109105429; calcium/calmodulin-dependent 3',5'-cyclic nucleotide phosphodiesterase: 109049145, 109049947, pde1cb (109072797), 109088440, 109100627; cGMP-dependent 3',5'-cyclic phosphodiesterase: pde2a (109086080); high affinity cAMP-specific 3',5'-cyclic phosphodiesterase 7: pde7a (109090931); high affinity cAMP-specific and IBMX-insensitive 3',5'-cyclic phosphodiesterase 8: 109045606, 109063119, 109083985, pde8a (109106726); cAMP and cAMP-inhibited cGMP 3',5'-cyclic phosphodiesterase 10: 109068551, 109100429; cGMP-inhibited 3',5'-cyclic phosphodiesterase A: 109109169, 109109602.
* GMP => IMP. IMP + Ammonia + NADP+ <=> GMP + NADPH + H+ (R01134, EC 1.7.1.7). Catalysed by GMP reductase: 109060067, gmpr2 (109060069), gmpr (109112203).
* Guanine => GMP. GMP + Diphosphate <=> Guanine + 5-Phospho-alpha-D-ribose 1-diphosphate (R01229, EC 2.4.2.8). Catalysed by hypoxanthine phosphoribosyltransferase: hprt1l, 109102120, 109102125.
* GDP => GMP. GDP + H2O <=> GMP + Orthophosphate (R00328, EC 3.6.1.5, 3.6.1.6). Catalysed by apyrase: 109052575, 109056122, 109056659, entpd8, 109091317, entpd3; ectonucleoside triphosphate diphosphohydrolase 5/6: 109089248, entpd6 (109107877), entpd5a (109108632), 122140149; soluble calcium-activated nucleotidase 1: 109047172, 109109047; ectonucleoside triphosphate diphosphohydrolase 4: 109085724, entpd4 (109095040).
* dGTP => dGMP. dGTP + H2O <=> dGMP + Diphosphate (R01855, EC 3.6.1.-). Catalysed by XTP/dITP diphosphohydrolase: itpa (109083978).
* dGMP <=> Deoxyguanosine. dGMP + H2O <=> Deoxyguanosine + Orthophosphate (R01968, EC 3.1.3.5, 3.1.3.89). Catalysed by 5'-nucleotidase: 109050772, 109054485, 109054570, 109061482, 109073897, 109090711, 109091700, 109094937, 109098375, 109100191, 109103063, 109107487, nt5c1ab, 109111259, nt5c2a, 109113103, 122140742; 5'-deoxynucleotidase: 109044938, 109061442, hddc2; 5'-nucleotidase: nt5e.
* Deoxyguanosine <=> dGMP. ATP + Deoxyguanosine <=> ADP + dGMP (R01967, EC 2.7.1.113). Catalysed by deoxycitidine/deoxyadenosine/deoxyguanosine kinase: dck, 109061511, zgc:110540; deoxyguanosine kinase: dguok (109074169).
* dGMP <=> dGDP. ATP + dGMP <=> ADP + dGDP (R02090, EC 2.7.4.8). Catalysed by guanylate kinase: 109056944, guk1a, guk1b, 109095024.
* N6-Succino-2-amino-2'-deoxyadenylate => dZMP. N6-Succino-2-amino-2'-deoxyadenylate <=> dZMP + Fumarate (R12851, EC 4.3.2.2). Catalysed by adenylosuccinate lyase: adsl.
* dZMP => dZDP. dZMP + ATP <=> dZDP + ADP (R12852, EC 2.7.4.8). Catalysed by guanylate kinase: 109056944, guk1a, guk1b, 109095024.
* dZDP => dZTP. dZDP + ATP <=> dZTP + ADP (R12853, EC 2.7.4.6). Catalysed by nucleoside-diphosphate kinase: nme4, 109060558, nme6, nme7, 109088423, 122136242, 122136570, 122139215, 122146998.
* Deoxyguanosine <=> Guanine. Deoxyguanosine + Orthophosphate <=> Guanine + 2-Deoxy-D-ribose 1-phosphate (R01969, EC 2.4.2.1). Catalysed by purine-nucleoside phosphorylase: 109051479, 109068740, 109093265, 109093266, pnp4a, 109110135, 122135126, 122136281, pnp5b, pnp5a, 122140015, 122148022.
* GTP => GDP. GTP + H2O <=> GDP + Orthophosphate (R00335, EC 3.6.1.5). Catalysed by apyrase: 109052575, 109056122, 109056659, entpd8, 109091317, entpd3.
* GTP => GMP. GTP + H2O <=> GMP + Diphosphate (R00426, EC 3.6.1.9). Catalysed by ectonucleotide pyrophosphatase/phosphodiesterase family member 1/3: 109073409, 109081322, enpp1.
* Guanosine 3'-diphosphate 5'-triphosphate <=> Guanosine 3',5'-bis(diphosphate). Guanosine 3'-diphosphate 5'-triphosphate + H2O <=> Guanosine 3',5'-bis(diphosphate) + Orthophosphate (R03409, EC 3.6.1.11). Catalysed by exopolyphosphatase: prune1 (109055639), prune1 (109104837).
* Guanosine 3',5'-bis(diphosphate) <=> GDP. Guanosine 3',5'-bis(diphosphate) + H2O <=> GDP + Diphosphate (R00336, EC 3.1.7.2). Catalysed by guanosine-3',5'-bis(diphosphate) 3'-pyrophosphohydrolase: hddc3 (122145667).
* GTP => 3',5'-Cyclic GMP. GTP <=> 3',5'-Cyclic GMP + Diphosphate (R00434, EC 4.6.1.1, 4.6.1.2). Catalysed by guanylate cyclase, other: 109073494, 109081296, 109106316; adenylate cyclase 1: 109062843, adcy1b, 109094490, 109104203; adenylate cyclase 2: adcy2a, adcy2b, 109092483, 109112384; adenylate cyclase 3: adcy3a, 109080930, 109090165, 109113124; adenylate cyclase 5: adcy5, 109073291; adenylate cyclase 6: adcy6b, 109059276, 109066789, 109092711; adenylate cyclase 7: 109080760; adenylate cyclase 8: 109049343, 109053960, 109058863, 109107554, adcy8, 109113019; adenylate cyclase 9: 109046870, adcy9, 109056249, 109100489; guanylate cyclase soluble subunit alpha: 109069221, gucy1a2 (109088152), gucy1a1 (109093336); guanylate cyclase soluble subunit beta: 109069220, 109080661, gucy1b1 (109093330); heat-stable enterotoxin receptor: gucy2cb (109057374), gucy2ca (109057916); guanylate cyclase 2D/E: 109105317, gucy2d (109107681); guanylate cyclase 2F: 109059199, gc2 (109093581), 109099226, 109103933; atrial natriuretic peptide receptor 1: 109059567, npr1a (109082373), 109093221; atrial natriuretic peptide receptor 2: 109088458, 109088462, 109112390; guanylate cyclase 2G: 109048396, 109100341.
* 3',5'-Cyclic GMP => GMP. 3',5'-Cyclic GMP + H2O <=> GMP (R01234, EC 3.1.4.17, 3.1.4.35). Catalysed by rod cGMP-specific 3',5'-cyclic phosphodiesterase subunit alpha: pde6a (109076555); cGMP-inhibited 3',5'-cyclic phosphodiesterase B: 109093852, 109094294; dual 3',5'-cyclic-AMP and -GMP phosphodiesterase 11: 109054762, 109097625, 109105428, 109105429; calcium/calmodulin-dependent 3',5'-cyclic nucleotide phosphodiesterase: 109049145, 109049947, pde1cb, 109088440, 109100627; rod cGMP-specific 3',5'-cyclic phosphodiesterase subunit beta: pde6b (109045238), 109046078; cone cGMP-specific 3',5'-cyclic phosphodiesterase subunit alpha': 109065645, 109067327; retinal rod rhodopsin-sensitive cGMP 3',5'-cyclic phosphodiesterase subunit delta: 109067696, 109084428; retinal rod rhodopsin-sensitive cGMP 3',5'-cyclic phosphodiesterase subunit gamma: pde6ga (109102298), pde6gb (109105618), 109105619; retinal cone rhodopsin-sensitive cGMP 3',5'-cyclic phosphodiesterase subunit gamma: 109058359, 109074488, 109075997, 109095158, 109096922; high affinity cGMP-specific 3',5'-cyclic phosphodiesterase 9: 109056316, 109058021, pde9aa (109058112), 109071288, 109079339, 109082520, pde9ab (109107781); cGMP-specific 3',5'-cyclic phosphodiesterase: pde5aa (109047948), 109053548, pde5ab (109065488); cGMP-dependent 3',5'-cyclic phosphodiesterase: pde2a; cAMP and cAMP-inhibited cGMP 3',5'-cyclic phosphodiesterase 10: 109068551, 109100429; cGMP-inhibited 3',5'-cyclic phosphodiesterase A: 109109169, 109109602.
* GTP => P1,P4-Bis(5'-guanosyl) tetraphosphate. P1,P4-Bis(5'-guanosyl) tetraphosphate + H2O <=> GTP + GMP (R01232, EC 3.6.1.17). Catalysed by bis(5'-nucleosidyl)-tetraphosphatase: 109045220, nudt2.
* P1,P3-Bis(5'-adenosyl) triphosphate => ADP. P1,P3-Bis(5'-adenosyl) triphosphate + H2O <=> ADP + AMP (R00187, EC 3.6.1.29). Catalysed by bis(5'-adenosyl)-triphosphatase: fhit (109098834); ectonucleotide pyrophosphatase/phosphodiesterase family member 4: enpp4 (109108316), 122148127.
* ITP => IDP. ITP + H2O <=> IDP + Orthophosphate (R00719, EC 3.6.1.5). Catalysed by apyrase: 109052575, 109056122, 109056659, entpd8, 109091317, entpd3.
* IDP <=> ITP. ATP + IDP <=> ADP + ITP (R00722, EC 2.7.4.6). Catalysed by nucleoside-diphosphate kinase: nme4, 109060558, nme6, nme7, 109088423, 122136242, 122136570, 122139215, 122146998; adenylate/nucleoside-diphosphate kinase: ak9.
* ITP => IMP. ITP + H2O <=> IMP + Diphosphate (R00720, EC 3.6.1.66). Catalysed by XTP/dITP diphosphohydrolase: itpa.
* IDP => IMP. IDP + H2O <=> IMP + Orthophosphate (R00961, EC 3.6.1.5, 3.6.1.6, 3.6.1.64). Catalysed by apyrase: 109052575, 109056122, 109056659, entpd8, 109091317, entpd3; ectonucleoside triphosphate diphosphohydrolase 5/6: 109089248, entpd6, entpd5a, 122140149; soluble calcium-activated nucleotidase 1: 109047172, 109109047; ectonucleoside triphosphate diphosphohydrolase 4: 109085724, entpd4; U8 snoRNA-decapping enzyme: 109088229, 109093414.
* ADP-ribose => D-Ribose 5-phosphate. ADP-ribose + H2O <=> AMP + D-Ribose 5-phosphate (R01054, EC 3.6.1.13, 3.6.1.53). Catalysed by manganese-dependent ADP-ribose/CDP-alcohol diphosphatase: adprm (109103884); ADP-ribose diphosphatase / 8-oxo-dGDP phosphatase / ADP-D-ribose pyrophosphorylase: 109054944, nudt5 (109066493); ADP-ribose diphosphatase: 109054209, 109057263.
* alpha-D-Ribose 1-phosphate <=> D-Ribose 5-phosphate (R01057, EC 5.4.2.2, 5.4.2.7). Catalysed by phosphoglucomutase: 109072446, pgm1 (109079955), 109083660, 109107947; phosphoglucomutase / phosphopentomutase: 109054660, 109103573.
* P1,P4-Bis(5'-xanthosyl) tetraphosphate => XTP. P1,P4-Bis(5'-xanthosyl) tetraphosphate + H2O <=> XTP + Xanthosine 5'-phosphate (R02805, EC 3.6.1.17). Catalysed by bis(5'-nucleosidyl)-tetraphosphatase: 109045220, nudt2.
* XTP => Xanthosine 5'-phosphate. XTP + H2O <=> Xanthosine 5'-phosphate + Diphosphate (R02720, EC 3.6.1.66). Catalysed by XTP/dITP diphosphohydrolase: itpa.
* dIDP <=> dITP. ATP + dIDP <=> ADP + dITP (R03530, EC 2.7.4.6). Catalysed by nucleoside-diphosphate kinase: nme4, 109060558, nme6, nme7, 109088423, 122136242, 122136570, 122139215, 122146998; adenylate/nucleoside-diphosphate kinase: ak9.
* dITP => 2'-Deoxyinosine 5'-phosphate. dITP + H2O <=> 2'-Deoxyinosine 5'-phosphate + Diphosphate (R03531, EC 3.6.1.66). Catalysed by XTP/dITP diphosphohydrolase: itpa.
* dIDP => 2'-Deoxyinosine 5'-phosphate. dIDP + H2O <=> 2'-Deoxyinosine 5'-phosphate + Orthophosphate (R10235, EC 3.6.1.64). Catalysed by U8 snoRNA-decapping enzyme: 109088229, 109093414.
* Sulfate => Adenylyl sulfate. ATP + Sulfate <=> Diphosphate + Adenylyl sulfate (R00529, EC 2.7.7.4). Catalysed by 3'-phosphoadenosine 5'-phosphosulfate synthase: papss1 (109066727), 109101792, papss2a (109108418), 109108419.
* Adenylyl sulfate => 3'-Phosphoadenylyl sulfate. ATP + Adenylyl sulfate <=> ADP + 3'-Phosphoadenylyl sulfate (R00509, EC 2.7.1.25). Catalysed by 3'-phosphoadenosine 5'-phosphosulfate synthase: papss1, 109101792, papss2a, 109108419.

[Compounds on the reference map, across all species]
ATP; ADP; CO2; Ammonia; AMP; GDP; Glycine; DNA; GTP; RNA; Glyoxylate; 3'-Phosphoadenylyl sulfate; Adenosine 3',5'-bisphosphate; Sulfate; L-Glutamine; ITP; Urea; IDP; D-Ribose 5-phosphate; 5-Phospho-alpha-D-ribose 1-diphosphate; IMP; dATP; GMP; Adenine; Carbamoyl phosphate; dADP; Oxalate; Adenosine; Adenylyl sulfate; Guanine; Hypoxanthine; dGTP; HCO3-; Inosine; ADP-ribose; Deoxyguanosine; dAMP; dGDP; dGMP; Urate; Xanthine; Guanosine; Allantoate; Deoxyadenosine; 3',5'-Cyclic AMP; (S)-Ureidoglycolate; alpha-D-Ribose 1-phosphate; Xanthosine 5'-phosphate; XTP; Oxalureate; 3',5'-Cyclic GMP; Guanosine 3',5'-bis(diphosphate); P1,P4-Bis(5'-adenosyl)tetraphosphate; P1,P4-Bis(5'-guanosyl) tetraphosphate; dIDP; dITP; 3'-AMP; Oxamate; Xanthosine; (S)-Ureidoglycine; (R)(-)-Allantoin; (S)-Allantoin; 2',3'-Cyclic AMP; N-Formiminoglycine; 5-Phosphoribosylamine; Aminoimidazole ribotide; Adenosine tetraphosphate; Inosine 5'-tetraphosphate; N6-(1,2-Dicarboxyethyl)-AMP; 5'-Phosphoribosylglycinamide; 5-Amino-4-imidazolecarboxyamide; 5'-Phosphoribosyl-N-formylglycinamide; P1,P4-Bis(5'-xanthosyl) tetraphosphate; Guanosine 3'-diphosphate 5'-triphosphate; 2-(Formamido)-N1-(5'-phosphoribosyl)acetamidine; 1-(5'-Phosphoribosyl)-5-amino-4-imidazolecarboxamide; 1-(5'-Phosphoribosyl)-5-formamido-4-imidazolecarboxamide; 1-(5-Phospho-D-ribosyl)-5-amino-4-imidazolecarboxylate; 1-(5'-Phosphoribosyl)-5-amino-4-(N-succinocarboxamide)-imidazole; 5-Aminoimidazole; Deoxyinosine; Urate-3-ribonucleoside; 5-Ureido-4-imidazole carboxylate; 5-Amino-4-imidazole carboxylate; Acetyl adenylate; Guanosine 3'-phosphate; 2',3'-Cyclic GMP; Imidazolone; 2'-Deoxyinosine 5'-phosphate; P1,P3-Bis(5'-adenosyl) triphosphate; 5'-Benzoylphosphoadenosine; 5'-Butyrylphosphoinosine; 5-Hydroxyisourate; 5-Hydroxy-2-oxo-4-ureido-2,5-dihydro-1H-imidazole-5-carboxylate; 5-Carboxyamino-1-(5-phospho-D-ribosyl)imidazole; N6-Succino-2-amino-2'-deoxyadenylate; dZMP; dZDP; dZTP; 8-Hydroxyadenine; 2,8-Dihydroxyadenine

[Modules complete in this genome]
* De novo purine biosynthesis, PRPP + glutamine => IMP (M00048)
* Adenine ribonucleotide biosynthesis, IMP => ADP,ATP (M00049)
* Guanine ribonucleotide biosynthesis, IMP => GDP,GTP (M00050)
* Deoxyribonucleotide biosynthesis, ADP/GDP/CDP/UDP => dATP/dGTP/dCTP/dUTP (M00053)
* PRPP biosynthesis, ribose-5P => PRPP (M00005)
* Purine degradation, xanthine => urea (M00546)
* Guanine ribonucleotide degradation, GMP => Urate (M00959)
* Adenine ribonucleotide degradation, AMP => Urate (M00958)

[Related pathways]
* Pentose phosphate pathway; Arginine biosynthesis; Alanine, aspartate and glutamate metabolism; Glycine, serine and threonine metabolism; Histidine metabolism; Glyoxylate and dicarboxylate metabolism; Thiamine metabolism; Riboflavin metabolism; Folate biosynthesis
